Peptidoglycan biosynthesis in Blastococcus saxobsidens

Class: Cell wall biogenesis. Proteins placed by automatic annotation (unreviewed entries).

Member: D-alanine--D-alanine ligase (EC 6.3.2.4). Genes: ddl (BKA19_2470, A0A4Q7Y9N9), ddl (BKA19_3530, A0A4Q7YB44)
  2 D-alanine + ATP = D-alanyl-D-alanine + ADP + phosphate + H(+) [RHEA:11224]
Member: UDP-N-acetylmuramate dehydrogenase (EC 1.3.1.98). Genes: murB (BKA19_3043, A0A4Q7Y8C8)
  UDP-N-acetyl-alpha-D-muramate + NADP(+) = UDP-N-acetyl-3-O-(1-carboxyvinyl)-alpha-D-glucosamine + NADPH + H(+) [RHEA:12248]
Member: glutamate racemase (EC 5.1.1.3). Genes: murI (BKA19_0219, A0A4Q7Y456)
  L-glutamate = D-glutamate [RHEA:12813]
Member: UDP-N-acetylmuramoyl-L-alanine--D-glutamate ligase (EC 6.3.2.9). Genes: murD (BKA19_1022, A0A4Q7Y5H2)
  UDP-N-acetyl-alpha-D-muramoyl-L-alanine + D-glutamate + ATP = UDP-N-acetyl-alpha-D-muramoyl-L-alanyl-D-glutamate + ADP + phosphate + H(+) [RHEA:16429]
Member: UDP-N-acetylglucosamine 1-carboxyvinyltransferase (EC 2.5.1.7). Genes: murA (BKA19_2561, A0A4Q7Y777)
  phosphoenolpyruvate + UDP-N-acetyl-alpha-D-glucosamine = UDP-N-acetyl-3-O-(1-carboxyvinyl)-alpha-D-glucosamine + phosphate [RHEA:18681]
Member: UDP-N-acetylmuramate--L-alanine ligase (EC 6.3.2.8). Genes: murC (BKA19_1025, A0A4V2G215)
  UDP-N-acetyl-alpha-D-muramate + L-alanine + ATP = UDP-N-acetyl-alpha-D-muramoyl-L-alanine + ADP + phosphate + H(+) [RHEA:23372]
Member: UDP-N-acetylmuramoyl-L-alanyl-D-glutamate--2,6-diaminopimelate ligase (EC 6.3.2.13). Genes: murE (BKA19_1019, A0A4Q7Y3D9)
  UDP-N-acetyl-alpha-D-muramoyl-L-alanyl-D-glutamate + meso-2,6-diaminopimelate + ATP = UDP-N-acetyl-alpha-D-muramoyl-L-alanyl-gamma-D-glutamyl-meso-2,6-diaminopimelate + ADP + phosphate + H(+) [RHEA:23676]
Member: UDP-N-acetylmuramoyl-tripeptide--D-alanyl-D-alanine ligase (EC 6.3.2.10). Genes: murF (BKA19_1020, A0A4Q7Y5I7)
  D-alanyl-D-alanine + UDP-N-acetyl-alpha-D-muramoyl-L-alanyl-gamma-D-glutamyl-meso-2,6-diaminopimelate + ATP = UDP-N-acetyl-alpha-D-muramoyl-L-alanyl-gamma-D-glutamyl-meso-2,6-diaminopimeloyl-D-alanyl-D-alanine + ADP + phosphate + H(+) [RHEA:28374]
Member: phospho-N-acetylmuramoyl-pentapeptide-transferase (EC 2.7.8.13). Genes: mraY (BKA19_1021, A0A4Q7Y3C6)
  UDP-N-acetyl-alpha-D-muramoyl-L-alanyl-gamma-D-glutamyl-meso-2,6-diaminopimeloyl-D-alanyl-D-alanine + di-trans,octa-cis-undecaprenyl phosphate = di-trans,octa-cis-undecaprenyl diphospho-N-acetyl-alpha-D-muramoyl-L-alanyl-D-glutamyl-meso-2,6-diaminopimeloyl-D-alanyl-D-alanine + UMP [RHEA:28386]
Member: undecaprenyldiphospho-muramoylpentapeptide beta-N-acetylglucosaminyltransferase (EC 2.4.1.227). Genes: murG (BKA19_1024, A0A4Q7Y5Z9)
  di-trans,octa-cis-undecaprenyl diphospho-N-acetyl-alpha-D-muramoyl-L-alanyl-D-glutamyl-meso-2,6-diaminopimeloyl-D-alanyl-D-alanine + UDP-N-acetyl-alpha-D-glucosamine = di-trans,octa-cis-undecaprenyl diphospho-[N-acetyl-alpha-D-glucosaminyl-(1->4)]-N-acetyl-alpha-D-muramoyl-L-alanyl-D-glutamyl-meso-2,6-diaminopimeloyl-D-alanyl-D-alanine + UDP + H(+) [RHEA:31227]
Other members. Genes: BKA19_0298 (A0A4Q7Y483)
